A KEGG organism pathway
Organism: Marinobacterium aestuarii (Prokaryotes > Bacteria > other Gammaproteobacteria > Marinobacterium)
Derived from the reference map by orthology, which does not show that the pathway is active here.

Reactions:
  Trinitrotoluene => 4-Hydroxylamino-2,6-dinitrotoluene. Trinitrotoluene + 2 NADPH + 2 H+ <=> 4-Hydroxylamino-2,6-dinitrotoluene + 2 NADP+ + H2O (R08014, EC 1.-.-.-). Catalysed by nitroreductase / dihydropteridine reductase: A8C75_09110.
  Trinitrotoluene => 4-Hydroxylamino-2,6-dinitrotoluene. Trinitrotoluene + 2 NADH + 2 H+ <=> 4-Hydroxylamino-2,6-dinitrotoluene + 2 NAD+ + H2O (R08017, EC 1.-.-.-). Catalysed by nitroreductase / dihydropteridine reductase: A8C75_09110.
  Trinitrotoluene => 2-Hydroxylamino-4,6-dinitrotoluene. Trinitrotoluene + 2 NADH + 2 H+ <=> 2-Hydroxylamino-4,6-dinitrotoluene + 2 NAD+ + H2O (R08042, EC 1.-.-.-). Catalysed by nitroreductase / dihydropteridine reductase: A8C75_09110.

Compounds on the reference map, across all species:
4-Cresol; (S)-Methylmalonate semialdehyde; 2,4-Dinitrotoluene; 2,4-Diaminotoluene; Trinitrotoluene; 4-Hydroxylamino-2,6-dinitrotoluene; 2-Hydroxylamino-4,6-dinitrotoluene; 4-Amino-2,6-dinitrotoluene; 2-Amino-4,6-dinitrotoluene; 2,4-Diamino-6-nitrotoluene; 2,6-Diamino-4-nitrotoluene; 2-Amino-4-nitrotoluene; 2,4-Diamino-6-hydroxylaminotoluene; 2,4,6-Triaminotoluene; 2,4,6-Trihydroxytoluene; 2,4-Dihydroxylamino-6-nitrotoluene; 4-Amino-2-hydroxylamino-6-nitrotoluene; 4,4',6,6'-Tetranitro-2,2'-azoxytoluene; 2,4',6,6'-Tetranitro-2',4-azoxytoluene; 2,2',6,6'-Tetranitro-4,4'-azoxytoluene; 2-Amino-5-hydroxyl-4-hydroxylamino-6-nitrotoluene; 4-Acetamido-2-amino-6-nitrotoluene; 4-Methyl-5-nitrocatechol; 2-Hydroxy-5-methylquinone; 2,4,5-Trihydroxytoluene; cis,cis-2,4-Dihydroxy-5-methyl-6-oxo-2,4-hexadienoate; 4-Amino-2-nitrotoluene

The pathway described above: Nitrotoluene degradation - Marinobacterium aestuarii
KEGG pathway mars00633
Class: Metabolism > Xenobiotics biodegradation and metabolism

Related pathways:
  Valine, leucine and isoleucine degradation; Toluene degradation
